L-leucine biosynthesis in Thermobispora bispora DSM 43833

Class: Amino-acid biosynthesis. Proteins placed by automatic annotation (unreviewed entries).

Sub-pathway: L-leucine from 3-methyl-2-oxobutanoate
Step 1 of 4: 2-isopropylmalate synthase (EC 2.3.3.13). Genes: leuA (Tbis_1165, D6Y8J0)
  3-methyl-2-oxobutanoate + acetyl-CoA + H2O = (2S)-2-isopropylmalate + CoA + H(+) [RHEA:21524]
Step 2 of 4: 3-isopropylmalate dehydratase (EC 4.2.1.33). Genes: leuD (Tbis_2801, D6Y684), leuC (Tbis_2802, D6Y685)
  (2R,3S)-3-isopropylmalate = (2S)-2-isopropylmalate [RHEA:32287]
Step 3 of 4: 3-isopropylmalate dehydrogenase (EC 1.1.1.85). Genes: leuB (Tbis_2812, D6Y695)
  (2R,3S)-3-isopropylmalate + NAD(+) = 4-methyl-2-oxopentanoate + CO2 + NADH [RHEA:32271]
Step 4 of 4: branched-chain-amino-acid transaminase (EC 2.6.1.42). Genes: Tbis_2811 (D6Y694)
  L-isoleucine + 2-oxoglutarate = (S)-3-methyl-2-oxopentanoate + L-glutamate [RHEA:24801]
  L-valine + 2-oxoglutarate = 3-methyl-2-oxobutanoate + L-glutamate [RHEA:24813]
  L-leucine + 2-oxoglutarate = 4-methyl-2-oxopentanoate + L-glutamate [RHEA:18321]
